KDO(2)-lipid A biosynthesis in Pelagibacterium halotolerans B2

Class: Glycolipid biosynthesis. Proteins placed by automatic annotation (unreviewed entries).

Other members. Genes: acpP (KKY_1015, G4RGJ1)
